UDP-N-acetyl-alpha-D-glucosamine biosynthesis in Pseudomonas guineae

Class: Nucleotide-sugar biosynthesis. Proteins placed by automatic annotation (unreviewed entries).

Sub-pathway: UDP-N-acetyl-alpha-D-glucosamine from N-acetyl-alpha-D-glucosamine 1-phosphate
Step 1 of 1: UDP-N-acetylglucosamine diphosphorylase (EC 2.7.7.23); glucosamine-1-phosphate N-acetyltransferase (EC 2.3.1.157). Genes: glmU (SAMN05216206_1516, A0A1I3FLA8)
  N-acetyl-alpha-D-glucosamine 1-phosphate + UTP + H(+) = UDP-N-acetyl-alpha-D-glucosamine + diphosphate [RHEA:13509]
  alpha-D-glucosamine 1-phosphate + acetyl-CoA = N-acetyl-alpha-D-glucosamine 1-phosphate + CoA + H(+) [RHEA:13725]
